Rhodotorula_diobovata_UCD-FST_08-225_GCA_006352295.1-O--247.306813908528 (zoey-rw/soil_microbe_GEMs): Porphyrin and chlorophyll metabolism
Organism: Rhodotorula diobovata
12 reactions and 11 genes.
The model file names no subsystems; reactions are grouped by the subsystem or pathway that their identifiers have in BiGG, VMH, KEGG or MetaCyc, so a group may be only a fragment of its pathway.

1. protoporphyrinogen-IX:oxygen oxidoreductase (1.3.3.4) (UF00615_M)
   3 dioxygen + protoporphyrinogen(2-) → 3 hydrogen peroxide + protoporphyrin(2-)  (mitochondrion)
   Genes: TNY19995.1 or TNY18197.1

2. protoheme ferro-lyase (protoporphyrin-forming) (4.99.1.1) (UF02154_M)
   iron(2+) + protoporphyrin(2-) → 2 H+ + ferroheme b  (mitochondrion)

3. Cytochrome c apocytochrome-c-lyase (4.4.1.17) (UF02146_M)
   ferroheme b ⇌ ferrocytochrome c  (mitochondrion)
   Genes: TNY20031.1

4. 5-aminolevulinate hydro-lyase (adding 5-aminolevulinate and cyclizing porphobilinogen-forming) (4.2.1.24 (UF02092_C)
   2 5-amino-4-oxopentanoate + H+ → 2 H2O + porphobilinogen(1-)  (cytosol)
   Genes: TNY20820.1

5. porphobilinogen:(4-[2-carboxyethyl]-3-[carboxymethyl]pyrrol-2-yl)methyltransferase (hydrolysing) (2.5.1.61) (UF01171_C)
   H2O + 4 porphobilinogen(1-) → hydroxymethylbilane + 4 ammonium  (cytosol)
   Genes: TNY22554.1

6. Hydroxymethylbilane hydro-lyase(cyclizing) (4.2.1.75) (UF02111_C)
   hydroxymethylbilane → H2O + uroporphyrinogen III(8-)  (cytosol)
   Genes: TNY24047.1

7. S-adenosyl-L-methionine:uroporphyrin-III C-methyltransferase (2.1.1.107) (UF00826_C)
   2 S-adenosyl-L-methionine zwitterion + uroporphyrinogen III(8-) → 2 S-adenosyl-L-homocysteine zwitterion + dihydrosirohydrochlorin + 4 H+  (cytosol)
   Genes: TNY23094.1

8. S-Adenosyl-L-methionine:uroporphyrin-III C-methyltransferase (1.3.1.76) (UF00608_C)
   dihydrosirohydrochlorin + NAD(1-) → H+ + NADH(2-) + sirohydrochlorin(8-)  (cytosol)
   Genes: TNY21447.1

9. S-Adenosyl-L-methionine:uroporphyrin-III C-methyltransferase (4.99.1.4) (UF02155_C)
   iron(2+) + sirohydrochlorin(8-) → 2 H+ + siroheme(8-)  (cytosol)
   Genes: TNY21447.1

10. Uroporphyrinogen-III carboxy-lyase (4.1.1.37) (UF01896_C)
   4 H+ + uroporphyrinogen III(8-) → 4 CO2 + coproporphyrinogen III(4-)  (cytosol)
   Genes: TNY18045.1

11. Coproporphyrinogen:oxygen oxidoreductase(decarboxylating) (1.3.3.3) (UF00614_C)
   coproporphyrinogen III(4-) + 2 H+ + dioxygen → 2 CO2 + 2 H2O + protoporphyrinogen(2-)  (cytosol)
   Genes: TNY21208.1

12. L-glutamate:tRNA(Glu) ligase (AMP-forming) (6.1.1.17|6.1.1.24) (UF02252_C)
   ATP(4-) + L-glutamate + tRNA(Glu) → AMP(2-) + Glu-tRNA(Glu) + diphosphate(3-)  (cytosol)
   Genes: TNY17169.1

Genes: TNY21447.1, TNY21208.1, TNY19995.1, TNY18197.1, TNY23094.1, TNY22554.1, TNY18045.1, TNY20820.1, TNY24047.1, TNY20031.1, TNY17169.1